Organism: Aquilegia oxysepala
Source: MapMan bin assignment (PLAZA 5.0)

Genes assigned to this bin (1):
- Aqoxy3G04030

MapMan bin: RNA biosynthesis > RNA polymerase II-dependent transcription > transcription elongation > ELONGATOR transcription elongation complex > component ELP2
Identifier: 15.3.5.2.2
Parent bin: RNA biosynthesis > RNA polymerase II-dependent transcription > transcription elongation > ELONGATOR transcription elongation complex
